Regulon: Cagra.13170s0007 targets
Species: Capsella grandiflora
Database: PlantRegMap
Method: promoter scan with the factor's binding motif, no further support

Genes with the motif in their promoter (113):
Cagra.2350s0007, Cagra.0007s0093, Cagra.0154s0019, Cagra.1671s0373, Cagra.0402s0052, Cagra.1085s0053, Cagra.0993s0003, Cagra.0301s0043, Cagra.1157s0019, Cagra.0605s0056, Cagra.2662s0004, Cagra.0876s0022, Cagra.0568s0108, Cagra.8874s0007, Cagra.1517s0012, Cagra.5070s0002, Cagra.0698s0031, Cagra.1517s0040, Cagra.2481s0010, Cagra.1772s0009, Cagra.0147s0002, Cagra.0982s0004, Cagra.0239s0014, Cagra.0946s0037, Cagra.1695s0013,
Cagra.2515s0014, Cagra.24489s0001, Cagra.0578s0071, Cagra.2566s0011, Cagra.2117s0002, Cagra.1582s0024, Cagra.2848s0012, Cagra.0228s0014, Cagra.0690s0048, Cagra.2793s0006, Cagra.0605s0054, Cagra.0691s0003, Cagra.4396s0029, Cagra.1696s0001, Cagra.0084s0016, Cagra.1080s0008, Cagra.23916s0004, Cagra.5414s0021, Cagra.5928s0001, Cagra.0932s0012, Cagra.1772s0010, Cagra.4327s0011, Cagra.0096s0050, Cagra.0133s0091, Cagra.6943s0026,
Cagra.10643s0001, Cagra.2324s0002, Cagra.4327s0005, Cagra.7167s0003, Cagra.1194s0050, Cagra.2542s0008, Cagra.3373s0013, Cagra.0239s0015, Cagra.2471s0009, Cagra.0568s0159, Cagra.5249s0016, Cagra.3784s0002, Cagra.0690s0001, Cagra.4456s0008, Cagra.1508s0115, Cagra.2374s0021, Cagra.1671s0325, Cagra.0147s0003, Cagra.2438s0026, Cagra.3346s0033, Cagra.0349s0003, Cagra.1472s0009, Cagra.11974s0001, Cagra.18315s0005, Cagra.2925s0003,
Cagra.2481s0019, Cagra.0248s0090, Cagra.6103s0001, Cagra.0114s0002, Cagra.0133s0090, Cagra.2471s0056, Cagra.3706s0036, Cagra.4395s0143, Cagra.0050s0055, Cagra.0612s0008, Cagra.11502s0002, Cagra.0568s0003, Cagra.1671s0150, Cagra.1642s0007, Cagra.25917s0009, Cagra.1968s0077, Cagra.1968s0087, Cagra.0248s0013, Cagra.6160s0004, Cagra.1742s0006, Cagra.4582s0001, Cagra.4091s0016, Cagra.0301s0007, Cagra.3641s0004, Cagra.1744s0017,
Cagra.0551s0065, Cagra.6133s0001, Cagra.3356s0040, Cagra.2564s0002, Cagra.2826s0005, Cagra.0568s0141, Cagra.0824s0012, Cagra.0605s0040, Cagra.1103s0006, Cagra.4247s0007, Cagra.0834s0049, Cagra.4491s0007, Cagra.9388s0002
